L-rhamnose degradation in Clostridium puniceum

Class: Carbohydrate degradation. Proteins placed by automatic annotation (unreviewed entries).

Sub-pathway: glycerone phosphate from L-rhamnose
Step 1 of 3: L-rhamnose isomerase (EC 5.3.1.14). Genes: rhaA (CLPUN_45080, A0A1S8T6W6)
  L-rhamnopyranose = L-rhamnulose [RHEA:23160]
Step 3 of 3: rhamnulose-1-phosphate aldolase (EC 4.1.2.19). Genes: rhaD (CLPUN_45070, A0A1S8T7D6)
  L-rhamnulose 1-phosphate = (S)-lactaldehyde + dihydroxyacetone phosphate [RHEA:19689]
